Citric Acid Cycle in Roseovarius nubinhibens ISM
Subsystem of EMBL GEMs Roseovarius nubinhibens ISM, a genome-scale metabolic model of Roseovarius nubinhibens ISM. It holds 10 reactions and 9 genes.
The model file names no subsystems; reactions are grouped by the subsystem or pathway that their identifiers have in BiGG, VMH, KEGG or MetaCyc, so a group may be only a fragment of its pathway.

1. Oxoglutarate dehydrogenase (dihydrolipoamide S-succinyltransferase), EC 2.3.1.61
   CoA + S Succinyldihydrolipoamide -> Succinyl-CoA + Dihydrolipoamide  (cytosol)
   Genes: WP_009813039.1

2. Succinyl-CoA synthetase (ADP-forming), EC 6.2.1.5
   ATP + CoA + Succinate <-> ADP + Phosphate + Succinyl-CoA  (cytosol)
   Genes: WP_009813036.1 and WP_009813037.1

3. Fumarase, EC 4.2.1.2
   Fumarate + H2O <-> L-Malate  (cytosol)
   Genes: WP_009814493.1

4. Malate dehydrogenase, EC 1.1.1.37
   L-Malate + NAD+ <-> H+ + NADH + Oxaloacetate  (cytosol)
   Genes: WP_009813035.1

5. Citrate synthase, EC 2.3.3.3
   Acetyl-CoA + H2O + Oxaloacetate -> Citrate + CoA + H+  (cytosol)
   Genes: WP_040618587.1

6. Aconitase, EC 4.2.1.3
   Citrate <-> Isocitrate  (cytosol)
   Genes: WP_009814276.1

7. Aconitase (half-reaction B, Isocitrate hydro-lyase), EC 4.2.1.3
   Cis-Aconitate + H2O <-> Isocitrate  (cytosol)
   Genes: WP_009814276.1

8. Isocitrate dehydrogenase (NADP), EC 1.1.1.42
   Isocitrate + NADP+ <-> 2-Oxoglutarate + CO2 + NADPH  (cytosol)
   Genes: WP_009815151.1

9. Aconitase (half-reaction A, Citrate hydro-lyase), EC 4.2.1.3
   Citrate <-> Cis-Aconitate + H2O  (cytosol)
   Genes: WP_009814276.1

10. Succinate dehydrogenase, EC 1.3.5.1
   FADH2 + Fumarate -> FAD + Succinate  (cytosol)
   Genes: WP_009814528.1

Genes: WP_009814276.1, WP_009813039.1, WP_040618587.1, WP_009814493.1, WP_009815151.1, WP_009813035.1, WP_009814528.1, WP_009813036.1, WP_009813037.1